Organism: Oryza brachyantha
Source: MapMan bin assignment (PLAZA 5.0)

Genes assigned to this bin (1):
- OB04G22820

MapMan bin: RNA processing > RNA surveillance > mRNA deadenylation-dependent decay > mRNA deadenylation > poly(A)-specific ribonuclease (PARN)
Identifier: 16.4.2.1.1
Parent bin: RNA processing > RNA surveillance > mRNA deadenylation-dependent decay > mRNA deadenylation
